MapMan bin: Protein homeostasis > ubiquitin-proteasome system > membrane-associated protein degradation > ER-associated protein degradation (ERAD) > HRD1 E3 ubiquitin ligase complex > substrate recruitment component EBS6/OS9
Species: Manihot esculenta
Database: MapMan bin assignment (MapMan store resource 540)
Identifier: 19.2.4.2.1.4
Parent bin: Protein homeostasis > ubiquitin-proteasome system > membrane-associated protein degradation > ER-associated protein degradation (ERAD) > HRD1 E3 ubiquitin ligase complex

Genes assigned to this bin (1):
- LOC110631006 (protein OS-9 homolog)
